Histidine metabolism - Chitiniphilus purpureus
KEGG pathway chic00340
Organism: Chitiniphilus purpureus (Prokaryotes > Bacteria > Betaproteobacteria > Chitiniphilus)
Derived from the reference map by orthology, which does not show that the pathway is active here.
Only part of this genome's gene assignments is listed here.
Class: Metabolism > Amino acid metabolism

Histidine biosynthesis, PRPP => histidine (module M00026, complete in this genome):
1. 5-Phospho-alpha-D-ribose 1-diphosphate <=> 1-(5-Phospho-D-ribosyl)-ATP. 1-(5-Phospho-D-ribosyl)-ATP + Diphosphate <=> ATP + 5-Phospho-alpha-D-ribose 1-diphosphate (R01071, EC 2.4.2.17). Catalysed by ATP phosphoribosyltransferase: hisG (N8I74_18270).
2. 1-(5-Phospho-D-ribosyl)-ATP => Phosphoribosyl-AMP. Reaction R04035.
3. Phosphoribosyl-AMP => 5-(5-Phospho-D-ribosylaminoformimino)-1-(5-phosphoribosyl)-imidazole-4-carboxamide. Phosphoribosyl-AMP + H2O <=> 5-(5-Phospho-D-ribosylaminoformimino)-1-(5-phosphoribosyl)-imidazole-4-carboxamide (R04037, EC 3.5.4.19). Catalysed by phosphoribosyl-AMP cyclohydrolase: hisI (N8I74_18115).
4. 5-(5-Phospho-D-ribosylaminoformimino)-1-(5-phosphoribosyl)-imidazole-4-carboxamide <=> N-(5'-Phospho-D-1'-ribulosylformimino)-5-amino-1-(5''-phospho-D-ribosyl)-4-imidazolecarboxamide (R04640, EC 5.3.1.16). Catalysed by phosphoribosylformimino-5-aminoimidazole carboxamide ribotide isomerase: hisA (N8I74_18130).
5. N-(5'-Phospho-D-1'-ribulosylformimino)-5-amino-1-(5''-phospho-D-ribosyl)-4-imidazolecarboxamide => D-erythro-1-(Imidazol-4-yl)glycerol 3-phosphate. N-(5'-Phospho-D-1'-ribulosylformimino)-5-amino-1-(5''-phospho-D-ribosyl)-4-imidazolecarboxamide + L-Glutamine <=> D-erythro-1-(Imidazol-4-yl)glycerol 3-phosphate + 1-(5'-Phosphoribosyl)-5-amino-4-imidazolecarboxamide + L-Glutamate (R04558, EC 4.3.2.10). Catalysed by imidazole glycerol-phosphate synthase subunit HisF: hisF (N8I74_18125); imidazole glycerol-phosphate synthase subunit HisH: hisH (N8I74_18135).
6. D-erythro-1-(Imidazol-4-yl)glycerol 3-phosphate => 3-(Imidazol-4-yl)-2-oxopropyl phosphate. D-erythro-1-(Imidazol-4-yl)glycerol 3-phosphate <=> 3-(Imidazol-4-yl)-2-oxopropyl phosphate + H2O (R03457, EC 4.2.1.19). Catalysed by imidazoleglycerol-phosphate dehydratase: hisB (N8I74_18140).
7. 3-(Imidazol-4-yl)-2-oxopropyl phosphate <=> L-Histidinol phosphate. L-Histidinol phosphate + 2-Oxoglutarate <=> 3-(Imidazol-4-yl)-2-oxopropyl phosphate + L-Glutamate (R03243, EC 2.6.1.9). Catalysed by histidinol-phosphate aminotransferase: hisC (N8I74_13875), hisC (N8I74_16660).
8. L-Histidinol phosphate => L-Histidinol. Reaction R03013.
9. L-Histidinol => L-Histidinal. L-Histidinol + NAD+ <=> L-Histidinal + NADH + H+ (R03012, EC 1.1.1.23). Catalysed by histidinol dehydrogenase: hisD (N8I74_18150).
10. L-Histidinal => L-Histidine. L-Histidinal + H2O + NAD+ <=> L-Histidine + NADH + H+ (R01163, EC 1.1.1.23). Catalysed by histidinol dehydrogenase: hisD.

Further reactions:
* L-Glutamate + L-Cysteine => gamma-L-Glutamyl-L-cysteine. ATP + L-Glutamate + L-Cysteine <=> ADP + Orthophosphate + gamma-L-Glutamyl-L-cysteine (R00894, EC 6.3.2.2). Catalysed by glutamate---cysteine ligase: gshA (N8I74_18550).
* L-Histidine => Hercynine. L-Histidine + 3 S-Adenosyl-L-methionine + H+ <=> Hercynine + 3 S-Adenosyl-L-homocysteine (R01169, EC 2.1.1.44). Catalysed by L-histidine Nalpha-methyltransferase: egtD (N8I74_01665).

Modules complete in this genome:
* Histidine biosynthesis, PRPP => histidine (M00026)
